CDP-diacylglycerol biosynthesis in Astyanax mexicanus

Class: Phospholipid metabolism. Proteins placed by automatic annotation (unreviewed entries).

Sub-pathway: CDP-diacylglycerol from sn-glycerol 3-phosphate
Step 1 of 3: glycerol-3-phosphate 1-O-acyltransferase (EC 2.3.1.15). Genes: ENSAMXG00000013752.2 (W5L3R9)
  sn-glycerol 3-phosphate + an acyl-CoA = a 1-acyl-sn-glycero-3-phosphate + CoA [RHEA:15325]
  sn-glycerol 3-phosphate + hexadecanoyl-CoA = 1-hexadecanoyl-sn-glycero-3-phosphate + CoA [RHEA:35723]
  sn-glycerol 3-phosphate + (9Z)-octadecenoyl-CoA = 1-(9Z-octadecenoyl)-sn-glycero-3-phosphate + CoA [RHEA:37199]
  dodecanoyl-CoA + sn-glycerol 3-phosphate = 1-dodecanoyl-sn-glycerol 3-phosphate + CoA [RHEA:35727]
  (9Z,12Z)-octadecadienoyl-CoA + sn-glycerol 3-phosphate = 1-(9Z,12Z)-octadecadienoyl-sn-glycero-3-phosphate + CoA [RHEA:37203]
  sn-glycerol 3-phosphate + octadecanoyl-CoA = 1-octadecanoyl-sn-glycero-3-phosphate + CoA [RHEA:37195]
  1-acyl-sn-glycero-3-phospho-(1'-sn-glycerol) + an acyl-CoA = a 1,2-diacyl-sn-glycero-3-phospho-(1'-sn-glycerol) + CoA [RHEA:33203]
Step 3 of 3: phosphatidate cytidylyltransferase (EC 2.7.7.41). Genes: ENSAMXG00000014127.2 (W5L3X5)
  a 1,2-diacyl-sn-glycero-3-phosphate + CTP + H(+) = a CDP-1,2-diacyl-sn-glycerol + diphosphate [RHEA:16229]
Step 3 of 3: phosphatidate cytidylyltransferase (EC 2.7.7.41). Genes: ENSAMXG00000041656.1 (A0A3B1JU31)
  a 1,2-diacyl-sn-glycero-3-phosphate + CTP + H(+) = a CDP-1,2-diacyl-sn-glycerol + diphosphate [RHEA:16229]
  1-hexadecanoyl-2-(5Z,8Z,11Z,14Z-eicosatetraenoyl)-sn-glycero-3-phosphate + CTP + H(+) = 1-hexadecanoyl-2-(5Z,8Z,11Z,14Z-eicosatetraenoyl)-sn-glycero-3-cytidine-5'-diphosphate + diphosphate [RHEA:45652]
  1-octadecanoyl-2-(4Z,7Z,10Z,13Z,16Z,19Z-docosahexaenoyl)-sn-glycero-3-phosphate + CTP + H(+) = 1-octadecanoyl-2-(4Z,7Z,10Z,13Z,16Z,19Z-docosahexaenoyl)-sn-glycero-3-cytidine-5'-diphosphate + diphosphate [RHEA:45668]
  1-octadecanoyl-2-(9Z-octadecenoyl)-sn-glycero-3-phosphate + CTP + H(+) = 1-octadecanoyl-2-(9Z-octadecenoyl)-sn-glycero-3-cytidine-5'-diphosphate + diphosphate [RHEA:45664]
  1,2-di-(9Z-octadecenoyl)-sn-glycero-3-phosphate + CTP + H(+) = 1,2-di-(9Z-octadecenoyl)-sn-glycero-3-cytidine-5'-diphosphate + diphosphate [RHEA:45676]
  1,2-di-(9Z,12Z-octadecadienoyl)-sn-glycero-3-phosphate + CTP + H(+) = 1,2-di-(9Z,12Z-octadecadienoyl)-sn-glycero-3-cytidine-5'-diphosphate + diphosphate [RHEA:45672]
  1-octadecanoyl-2-(9Z,12Z-octadecadienoyl)-sn-glycero-3-phosphate + CTP + H(+) = 1-octadecanoyl-2-(9Z,12Z-octadecadienoyl)-sn-glycero-3-cytidine-5'-diphosphate + diphosphate [RHEA:45660]
  1-octadecanoyl-2-(5Z,8Z,11Z,14Z-eicosatetraenoyl)-sn-glycero-3-phosphate + CTP + H(+) = 1-octadecanoyl-2-(5Z,8Z,11Z,14Z-eicosatetraenoyl)-sn-glycero-3-cytidine-5'-diphosphate + diphosphate [RHEA:45648]
  1,2-di-(5Z,8Z,11Z,14Z)-eicosatetraenoyl-sn-glycero-3-phosphate + CTP + H(+) = 1,2-di-(5Z,8Z,11Z,14Z-eicosatetraenoyl)-sn-glycero-3-cytidine-5'-diphosphate + diphosphate [RHEA:45656]
Step 3 of 3: phosphatidate cytidylyltransferase (EC 2.7.7.41). Genes: ENSAMXG00000038353.1 (A0A3B1KK44)
  a 1,2-diacyl-sn-glycero-3-phosphate + CTP + H(+) = a CDP-1,2-diacyl-sn-glycerol + diphosphate [RHEA:16229]
  1,2-di-(9Z-octadecenoyl)-sn-glycero-3-phosphate + CTP + H(+) = 1,2-di-(9Z-octadecenoyl)-sn-glycero-3-cytidine-5'-diphosphate + diphosphate [RHEA:45676]
  1-octadecanoyl-2-(4Z,7Z,10Z,13Z,16Z,19Z-docosahexaenoyl)-sn-glycero-3-phosphate + CTP + H(+) = 1-octadecanoyl-2-(4Z,7Z,10Z,13Z,16Z,19Z-docosahexaenoyl)-sn-glycero-3-cytidine-5'-diphosphate + diphosphate [RHEA:45668]
  1-octadecanoyl-2-(9Z,12Z-octadecadienoyl)-sn-glycero-3-phosphate + CTP + H(+) = 1-octadecanoyl-2-(9Z,12Z-octadecadienoyl)-sn-glycero-3-cytidine-5'-diphosphate + diphosphate [RHEA:45660]
  1-octadecanoyl-2-(5Z,8Z,11Z,14Z-eicosatetraenoyl)-sn-glycero-3-phosphate + CTP + H(+) = 1-octadecanoyl-2-(5Z,8Z,11Z,14Z-eicosatetraenoyl)-sn-glycero-3-cytidine-5'-diphosphate + diphosphate [RHEA:45648]
  1,2-di-(5Z,8Z,11Z,14Z)-eicosatetraenoyl-sn-glycero-3-phosphate + CTP + H(+) = 1,2-di-(5Z,8Z,11Z,14Z-eicosatetraenoyl)-sn-glycero-3-cytidine-5'-diphosphate + diphosphate [RHEA:45656]
  1,2-di-(9Z,12Z-octadecadienoyl)-sn-glycero-3-phosphate + CTP + H(+) = 1,2-di-(9Z,12Z-octadecadienoyl)-sn-glycero-3-cytidine-5'-diphosphate + diphosphate [RHEA:45672]
  1-octadecanoyl-2-(9Z-octadecenoyl)-sn-glycero-3-phosphate + CTP + H(+) = 1-octadecanoyl-2-(9Z-octadecenoyl)-sn-glycero-3-cytidine-5'-diphosphate + diphosphate [RHEA:45664]
  1-hexadecanoyl-2-(5Z,8Z,11Z,14Z-eicosatetraenoyl)-sn-glycero-3-phosphate + CTP + H(+) = 1-hexadecanoyl-2-(5Z,8Z,11Z,14Z-eicosatetraenoyl)-sn-glycero-3-cytidine-5'-diphosphate + diphosphate [RHEA:45652]
